# Carbohydrate metabolism > fermentation > acetic acid biosynthesis > alcohol dehydrogenase (ADH)

Organism: Fragaria vesca
Source: MapMan bin assignment (PLAZA 5.0)

Genes assigned to this bin (2):
- FvH4_2g14760
- FvH4_2g14750

Identifier: 3.11.1.2
Parent bin: Carbohydrate metabolism > fermentation > acetic acid biosynthesis
